Clusters of the STRING functional association network
Organism: Microdochium bolleyi

Heterokaryon incompatibility: A0A136IHZ3 (Heterokaryon incompatibility protein-domain-containing protein); A0A136IIF0 (HET domain-containing protein); A0A136IIF2 (Uncharacterized protein); A0A136IJB7 (Heterokaryon incompatibility protein-domain-containing protein); A0A136IKC8 (Heterokaryon incompatibility protein-domain-containing protein); A0A136IKI8 (Heterokaryon incompatibility protein-domain-containing protein); A0A136IL38 (Heterokaryon incompatibility protein-domain-containing protein); A0A136IL43 (Heterokaryon incompatibility protein-domain-containing protein); A0A136INI0 (Heterokaryon incompatibility protein-domain-containing protein); A0A136INK2 (Heterokaryon incompatibility protein-domain-containing protein); A0A136INR5 (Heterokaryon incompatibility protein-domain-containing protein); A0A136IPF7 (Heterokaryon incompatibility protein-domain-containing protein); A0A136IPG7 (Heterokaryon incompatibility protein-domain-containing protein); A0A136IPV0 (Heterokaryon incompatibility protein-domain-containing protein); A0A136IQ32 (HET domain-containing protein); A0A136IQ77 (Heterokaryon incompatibility protein-domain-containing protein); A0A136IR58 (Heterokaryon incompatibility protein-domain-containing protein); A0A136IRW7 (Heterokaryon incompatibility protein-domain-containing protein); A0A136IS29 (Heterokaryon incompatibility protein-domain-containing protein); A0A136ISQ3 (Heterokaryon incompatibility protein-domain-containing protein); A0A136ISZ0 (Heterokaryon incompatibility protein-domain-containing protein); A0A136IT99 (Heterokaryon incompatibility protein-domain-containing protein); A0A136IVL8 (HET domain-containing protein); A0A136IWR2 (Heterokaryon incompatibility protein-domain-containing protein); A0A136IY68 (Heterokaryon incompatibility protein-domain-containing protein); A0A136IYR8 (Heterokaryon incompatibility protein-domain-containing protein); A0A136J417 (Heterokaryon incompatibility protein-domain-containing protein); A0A136J437 (Heterokaryon incompatibility protein-domain-containing protein); A0A136J637 (Heterokaryon incompatibility protein-domain-containing protein); A0A136J8N2 (Heterokaryon incompatibility protein-domain-containing protein); A0A136J8Q0 (Heterokaryon incompatibility protein-domain-containing protein); A0A136J8R0 (Heterokaryon incompatibility); A0A136J8U5 (Heterokaryon incompatibility protein); A0A136JBJ9 (Heterokaryon incompatibility protein-domain-containing protein); A0A136JCG1 (Heterokaryon incompatibility protein-domain-containing protein); A0A136JCG8 (Heterokaryon incompatibility protein-domain-containing protein); A0A136JCQ2 (Heterokaryon incompatibility protein-domain-containing protein); A0A136JDE3 (Heterokaryon incompatibility protein-domain-containing protein); A0A136JDE4 (Heterokaryon incompatibility protein-domain-containing protein); A0A136JEU1 (Heterokaryon incompatibility protein-domain-containing protein); A0A136JFB2 (Heterokaryon incompatibility protein-domain-containing protein); A0A136JFY5 (Heterokaryon incompatibility protein-domain-containing protein); A0A136JGJ7 (Heterokaryon incompatibility protein-domain-containing protein); A0A136JGW5 (Heterokaryon incompatibility protein-domain-containing protein); A0A136JH97 (Heterokaryon incompatibility protein-domain-containing protein)
Heterokaryon incompatibility: A0A136IHZ3 (Heterokaryon incompatibility protein-domain-containing protein); A0A136IIF0 (HET domain-containing protein); A0A136IJB7 (Heterokaryon incompatibility protein-domain-containing protein); A0A136IKC8 (Heterokaryon incompatibility protein-domain-containing protein); A0A136IKI8 (Heterokaryon incompatibility protein-domain-containing protein); A0A136IL38 (Heterokaryon incompatibility protein-domain-containing protein); A0A136INI0 (Heterokaryon incompatibility protein-domain-containing protein); A0A136INK2 (Heterokaryon incompatibility protein-domain-containing protein); A0A136INR5 (Heterokaryon incompatibility protein-domain-containing protein); A0A136IPF7 (Heterokaryon incompatibility protein-domain-containing protein); A0A136IPG7 (Heterokaryon incompatibility protein-domain-containing protein); A0A136IPV0 (Heterokaryon incompatibility protein-domain-containing protein); A0A136IQ32 (HET domain-containing protein); A0A136IQ77 (Heterokaryon incompatibility protein-domain-containing protein); A0A136IR58 (Heterokaryon incompatibility protein-domain-containing protein); A0A136IRW7 (Heterokaryon incompatibility protein-domain-containing protein); A0A136IS29 (Heterokaryon incompatibility protein-domain-containing protein); A0A136ISZ0 (Heterokaryon incompatibility protein-domain-containing protein); A0A136IT99 (Heterokaryon incompatibility protein-domain-containing protein); A0A136IVL8 (HET domain-containing protein); A0A136IWR2 (Heterokaryon incompatibility protein-domain-containing protein); A0A136IY68 (Heterokaryon incompatibility protein-domain-containing protein); A0A136J417 (Heterokaryon incompatibility protein-domain-containing protein); A0A136J437 (Heterokaryon incompatibility protein-domain-containing protein); A0A136J637 (Heterokaryon incompatibility protein-domain-containing protein); A0A136J8N2 (Heterokaryon incompatibility protein-domain-containing protein); A0A136J8Q0 (Heterokaryon incompatibility protein-domain-containing protein); A0A136JBJ9 (Heterokaryon incompatibility protein-domain-containing protein); A0A136JCG1 (Heterokaryon incompatibility protein-domain-containing protein); A0A136JCG8 (Heterokaryon incompatibility protein-domain-containing protein); A0A136JCQ2 (Heterokaryon incompatibility protein-domain-containing protein); A0A136JEU1 (Heterokaryon incompatibility protein-domain-containing protein); A0A136JFB2 (Heterokaryon incompatibility protein-domain-containing protein); A0A136JFY5 (Heterokaryon incompatibility protein-domain-containing protein); A0A136JGJ7 (Heterokaryon incompatibility protein-domain-containing protein); A0A136JGW5 (Heterokaryon incompatibility protein-domain-containing protein); A0A136JH97 (Heterokaryon incompatibility protein-domain-containing protein)
Heterokaryon incompatibility: A0A136IHZ3 (Heterokaryon incompatibility protein-domain-containing protein); A0A136IJB7 (Heterokaryon incompatibility protein-domain-containing protein); A0A136IKC8 (Heterokaryon incompatibility protein-domain-containing protein); A0A136IKI8 (Heterokaryon incompatibility protein-domain-containing protein); A0A136INK2 (Heterokaryon incompatibility protein-domain-containing protein); A0A136IPF7 (Heterokaryon incompatibility protein-domain-containing protein); A0A136IPG7 (Heterokaryon incompatibility protein-domain-containing protein); A0A136IQ77 (Heterokaryon incompatibility protein-domain-containing protein); A0A136IR58 (Heterokaryon incompatibility protein-domain-containing protein); A0A136IRW7 (Heterokaryon incompatibility protein-domain-containing protein); A0A136IS29 (Heterokaryon incompatibility protein-domain-containing protein); A0A136ISZ0 (Heterokaryon incompatibility protein-domain-containing protein); A0A136IT99 (Heterokaryon incompatibility protein-domain-containing protein); A0A136IWR2 (Heterokaryon incompatibility protein-domain-containing protein); A0A136IY68 (Heterokaryon incompatibility protein-domain-containing protein); A0A136J417 (Heterokaryon incompatibility protein-domain-containing protein); A0A136J637 (Heterokaryon incompatibility protein-domain-containing protein); A0A136J8N2 (Heterokaryon incompatibility protein-domain-containing protein); A0A136J8Q0 (Heterokaryon incompatibility protein-domain-containing protein); A0A136JCG1 (Heterokaryon incompatibility protein-domain-containing protein); A0A136JCG8 (Heterokaryon incompatibility protein-domain-containing protein); A0A136JCQ2 (Heterokaryon incompatibility protein-domain-containing protein); A0A136JEU1 (Heterokaryon incompatibility protein-domain-containing protein); A0A136JFY5 (Heterokaryon incompatibility protein-domain-containing protein); A0A136JGJ7 (Heterokaryon incompatibility protein-domain-containing protein); A0A136JGW5 (Heterokaryon incompatibility protein-domain-containing protein); A0A136JH97 (Heterokaryon incompatibility protein-domain-containing protein)
Heterokaryon incompatibility: A0A136IHZ3 (Heterokaryon incompatibility protein-domain-containing protein); A0A136IJB7 (Heterokaryon incompatibility protein-domain-containing protein); A0A136IKI8 (Heterokaryon incompatibility protein-domain-containing protein); A0A136INK2 (Heterokaryon incompatibility protein-domain-containing protein); A0A136IPF7 (Heterokaryon incompatibility protein-domain-containing protein); A0A136IQ77 (Heterokaryon incompatibility protein-domain-containing protein); A0A136IR58 (Heterokaryon incompatibility protein-domain-containing protein); A0A136IS29 (Heterokaryon incompatibility protein-domain-containing protein); A0A136IT99 (Heterokaryon incompatibility protein-domain-containing protein); A0A136IY68 (Heterokaryon incompatibility protein-domain-containing protein); A0A136J417 (Heterokaryon incompatibility protein-domain-containing protein); A0A136J637 (Heterokaryon incompatibility protein-domain-containing protein); A0A136J8N2 (Heterokaryon incompatibility protein-domain-containing protein); A0A136J8Q0 (Heterokaryon incompatibility protein-domain-containing protein); A0A136JCG8 (Heterokaryon incompatibility protein-domain-containing protein); A0A136JCQ2 (Heterokaryon incompatibility protein-domain-containing protein); A0A136JEU1 (Heterokaryon incompatibility protein-domain-containing protein); A0A136JFY5 (Heterokaryon incompatibility protein-domain-containing protein); A0A136JGJ7 (Heterokaryon incompatibility protein-domain-containing protein); A0A136JGW5 (Heterokaryon incompatibility protein-domain-containing protein); A0A136JH97 (Heterokaryon incompatibility protein-domain-containing protein)
Heterokaryon incompatibility: A0A136IJB7 (Heterokaryon incompatibility protein-domain-containing protein); A0A136IKI8 (Heterokaryon incompatibility protein-domain-containing protein); A0A136INK2 (Heterokaryon incompatibility protein-domain-containing protein); A0A136IR58 (Heterokaryon incompatibility protein-domain-containing protein); A0A136IS29 (Heterokaryon incompatibility protein-domain-containing protein); A0A136IY68 (Heterokaryon incompatibility protein-domain-containing protein); A0A136J417 (Heterokaryon incompatibility protein-domain-containing protein); A0A136J8N2 (Heterokaryon incompatibility protein-domain-containing protein); A0A136JFY5 (Heterokaryon incompatibility protein-domain-containing protein); A0A136JGJ7 (Heterokaryon incompatibility protein-domain-containing protein); A0A136JGW5 (Heterokaryon incompatibility protein-domain-containing protein); A0A136JH97 (Heterokaryon incompatibility protein-domain-containing protein)
Strictosidine synthase activity, and Heterokaryon incompatibility: A0A136IJB7 (Heterokaryon incompatibility protein-domain-containing protein); A0A136IKI8 (Heterokaryon incompatibility protein-domain-containing protein); A0A136INK2 (Heterokaryon incompatibility protein-domain-containing protein); A0A136IY68 (Heterokaryon incompatibility protein-domain-containing protein); A0A136J417 (Heterokaryon incompatibility protein-domain-containing protein); A0A136JFY5 (Heterokaryon incompatibility protein-domain-containing protein); A0A136JH97 (Heterokaryon incompatibility protein-domain-containing protein)
Heterokaryon incompatibility: A0A136IR58 (Heterokaryon incompatibility protein-domain-containing protein); A0A136IS29 (Heterokaryon incompatibility protein-domain-containing protein); A0A136J8N2 (Heterokaryon incompatibility protein-domain-containing protein); A0A136JGJ7 (Heterokaryon incompatibility protein-domain-containing protein); A0A136JGW5 (Heterokaryon incompatibility protein-domain-containing protein)
Heterokaryon incompatibility: A0A136IPF7 (Heterokaryon incompatibility protein-domain-containing protein); A0A136IQ77 (Heterokaryon incompatibility protein-domain-containing protein); A0A136IT99 (Heterokaryon incompatibility protein-domain-containing protein); A0A136JCG8 (Heterokaryon incompatibility protein-domain-containing protein); A0A136JEU1 (Heterokaryon incompatibility protein-domain-containing protein)
Heterokaryon incompatibility: A0A136IIF0 (HET domain-containing protein); A0A136IL38 (Heterokaryon incompatibility protein-domain-containing protein); A0A136INI0 (Heterokaryon incompatibility protein-domain-containing protein); A0A136IQ32 (HET domain-containing protein); A0A136J437 (Heterokaryon incompatibility protein-domain-containing protein); A0A136JBJ9 (Heterokaryon incompatibility protein-domain-containing protein)
Heterokaryon incompatibility: A0A136IIF2 (Uncharacterized protein); A0A136IL43 (Heterokaryon incompatibility protein-domain-containing protein); A0A136J8R0 (Heterokaryon incompatibility); A0A136JDE3 (Heterokaryon incompatibility protein-domain-containing protein); A0A136JDE4 (Heterokaryon incompatibility protein-domain-containing protein)
Heterokaryon incompatibility: A0A136IIG7 (Heterokaryon incompatibility protein-domain-containing protein); A0A136IK08 (Heterokaryon incompatibility protein-domain-containing protein); A0A136IKF1 (Heterokaryon incompatibility); A0A136IKL0 (Heterokaryon incompatibility protein-domain-containing protein); A0A136IKQ2 (Heterokaryon incompatibility protein-domain-containing protein); A0A136ILU0 (Heterokaryon incompatibility protein-domain-containing protein); A0A136INI2 (Heterokaryon incompatibility protein-domain-containing protein); A0A136INR8 (Heterokaryon incompatibility protein-domain-containing protein); A0A136IVQ6 (Heterokaryon incompatibility protein-domain-containing protein); A0A136IXF0 (Heterokaryon incompatibility protein-domain-containing protein); A0A136IZI3 (Heterokaryon incompatibility protein-domain-containing protein); A0A136J037 (Heterokaryon incompatibility protein-domain-containing protein); A0A136JKB1 (Heterokaryon incompatibility protein-domain-containing protein)
Heterokaryon incompatibility: A0A136IIG7 (Heterokaryon incompatibility protein-domain-containing protein); A0A136IKF1 (Heterokaryon incompatibility); A0A136IKQ2 (Heterokaryon incompatibility protein-domain-containing protein); A0A136INI2 (Heterokaryon incompatibility protein-domain-containing protein); A0A136IXF0 (Heterokaryon incompatibility protein-domain-containing protein)
3-isopropylmalate dehydrogenase activity, and Heterokaryon incompatibility: A0A136IK08 (Heterokaryon incompatibility protein-domain-containing protein); A0A136INR8 (Heterokaryon incompatibility protein-domain-containing protein); A0A136IVQ6 (Heterokaryon incompatibility protein-domain-containing protein); A0A136IZI3 (Heterokaryon incompatibility protein-domain-containing protein); A0A136J037 (Heterokaryon incompatibility protein-domain-containing protein)
Alpha/beta hydrolase fold-3, and Flavin monooxygenase-like: A0A136IIE3 (Alpha/Beta hydrolase protein); A0A136IIQ2 (Alpha/Beta hydrolase protein); A0A136IIS2 (Uncharacterized protein); A0A136IJ29 (Fungal_trans domain-containing protein); A0A136IJZ7 (Putative alpha/beta hydrolase protein); A0A136IK60 (Alpha/beta hydrolase fold-domain-containing protein); A0A136IK67 (Phenylacetone monooxygenase); A0A136IK78 (Cupin_2 domain-containing protein); A0A136IK93 (Uncharacterized protein); A0A136IKC1 (FAD_binding_3 domain-containing protein); A0A136IKR0 (Uncharacterized protein); A0A136IL22 (Uncharacterized protein); A0A136ILC6 (Uncharacterized protein); A0A136ILS2 (Putative flavin-binding monooxygenase); A0A136IMW0 (Acetyl-hydrolase-like protein); A0A136IN13 (Uncharacterized protein); A0A136INJ8 (Alpha/Beta hydrolase protein); A0A136IP39 (Alpha/Beta hydrolase protein); A0A136IPE7 (Uncharacterized protein); A0A136IPY0 (Uncharacterized protein); A0A136IR71 (Alpha/Beta hydrolase protein); A0A136IRD0 (Alpha/beta hydrolase fold protein); A0A136IS70 (Alpha/Beta hydrolase protein); A0A136ISJ8 (Alpha/beta hydrolase fold-domain-containing protein); A0A136ISN6 (Fungal-specific transcription factor domain-domain-containing protein); A0A136ITF2 (Alpha/beta hydrolase fold-domain-containing protein); A0A136ITW2 (Alpha/Beta hydrolase protein); A0A136IU28 (Alpha/Beta hydrolase protein); A0A136IU78 (Phenylacetone monooxygenase); A0A136IUJ3 (Putative dimethylaniline monooxygenase); A0A136IUS1 (Beta-lactamase-like protein); A0A136IV01 (Vegetative specific protein H5); A0A136IWI7 (Uncharacterized protein); A0A136IXB8 (4-hydroxyacetophenone monooxygenase); A0A136IY88 (Alpha/Beta hydrolase protein); A0A136IZ16 (Alpha/beta hydrolase fold-domain-containing protein); A0A136IZ18 (Alpha/Beta hydrolase protein); A0A136J2Y8 (Uncharacterized protein); A0A136J2Z5 (Alpha/beta hydrolase fold-domain-containing protein); A0A136J369 (Cyclohexanone monooxygenase); A0A136J3A9 (Uncharacterized protein); A0A136J3Y2 (Monooxygenase); A0A136J5U3 (AB hydrolase-1 domain-containing protein); A0A136J840 (Alpha/Beta hydrolase protein); A0A136JCP1 (Alpha/Beta hydrolase protein); A0A136JFJ4 (Alpha/Beta hydrolase protein); A0A136JFL2 (Uncharacterized protein); A0A136JFX7 (Lactamase_B domain-containing protein); A0A136JGB8 (Monooxygenase); A0A136JGK0 (Alpha/beta hydrolase fold-3 domain-containing protein); A0A136JJI2 (Alpha/Beta hydrolase protein); A0A136JJI5 (Putative flavin-binding monooxygenase)
Alpha/beta hydrolase fold-3, and Pyridine nucleotide-disulphide oxidoreductase: A0A136IIE3 (Alpha/Beta hydrolase protein); A0A136IIQ2 (Alpha/Beta hydrolase protein); A0A136IJ29 (Fungal_trans domain-containing protein); A0A136IJZ7 (Putative alpha/beta hydrolase protein); A0A136IK60 (Alpha/beta hydrolase fold-domain-containing protein); A0A136IK67 (Phenylacetone monooxygenase); A0A136IK93 (Uncharacterized protein); A0A136IMW0 (Acetyl-hydrolase-like protein); A0A136INJ8 (Alpha/Beta hydrolase protein); A0A136IRD0 (Alpha/beta hydrolase fold protein); A0A136IS70 (Alpha/Beta hydrolase protein); A0A136ISJ8 (Alpha/beta hydrolase fold-domain-containing protein); A0A136ITF2 (Alpha/beta hydrolase fold-domain-containing protein); A0A136ITW2 (Alpha/Beta hydrolase protein); A0A136IU28 (Alpha/Beta hydrolase protein); A0A136IU78 (Phenylacetone monooxygenase); A0A136IUJ3 (Putative dimethylaniline monooxygenase); A0A136IV01 (Vegetative specific protein H5); A0A136IWI7 (Uncharacterized protein); A0A136IXB8 (4-hydroxyacetophenone monooxygenase); A0A136IZ16 (Alpha/beta hydrolase fold-domain-containing protein); A0A136IZ18 (Alpha/Beta hydrolase protein); A0A136J2Z5 (Alpha/beta hydrolase fold-domain-containing protein); A0A136J3A9 (Uncharacterized protein); A0A136J3Y2 (Monooxygenase); A0A136J840 (Alpha/Beta hydrolase protein); A0A136JCP1 (Alpha/Beta hydrolase protein); A0A136JFJ4 (Alpha/Beta hydrolase protein); A0A136JJI2 (Alpha/Beta hydrolase protein)
Alpha/beta hydrolase fold-3, and Pyridine nucleotide-disulphide oxidoreductase: A0A136IIQ2 (Alpha/Beta hydrolase protein); A0A136IJZ7 (Putative alpha/beta hydrolase protein); A0A136IK67 (Phenylacetone monooxygenase); A0A136IK93 (Uncharacterized protein); A0A136IMW0 (Acetyl-hydrolase-like protein); A0A136INJ8 (Alpha/Beta hydrolase protein); A0A136IS70 (Alpha/Beta hydrolase protein); A0A136ISJ8 (Alpha/beta hydrolase fold-domain-containing protein); A0A136ITF2 (Alpha/beta hydrolase fold-domain-containing protein); A0A136ITW2 (Alpha/Beta hydrolase protein); A0A136IU28 (Alpha/Beta hydrolase protein); A0A136IU78 (Phenylacetone monooxygenase); A0A136IV01 (Vegetative specific protein H5); A0A136IWI7 (Uncharacterized protein); A0A136IXB8 (4-hydroxyacetophenone monooxygenase); A0A136J2Z5 (Alpha/beta hydrolase fold-domain-containing protein); A0A136J3A9 (Uncharacterized protein); A0A136J3Y2 (Monooxygenase); A0A136J840 (Alpha/Beta hydrolase protein); A0A136JCP1 (Alpha/Beta hydrolase protein); A0A136JFJ4 (Alpha/Beta hydrolase protein); A0A136JJI2 (Alpha/Beta hydrolase protein)
Alpha/beta hydrolase fold-3, and Ether biosynthetic process: A0A136IJZ7 (Putative alpha/beta hydrolase protein); A0A136IK67 (Phenylacetone monooxygenase); A0A136IK93 (Uncharacterized protein); A0A136IMW0 (Acetyl-hydrolase-like protein); A0A136INJ8 (Alpha/Beta hydrolase protein); A0A136IS70 (Alpha/Beta hydrolase protein); A0A136ISJ8 (Alpha/beta hydrolase fold-domain-containing protein); A0A136ITF2 (Alpha/beta hydrolase fold-domain-containing protein); A0A136ITW2 (Alpha/Beta hydrolase protein); A0A136IU78 (Phenylacetone monooxygenase); A0A136IWI7 (Uncharacterized protein); A0A136J2Z5 (Alpha/beta hydrolase fold-domain-containing protein); A0A136J3A9 (Uncharacterized protein); A0A136J840 (Alpha/Beta hydrolase protein)
Ether biosynthetic process, and Nitrogen utilization: A0A136IK67 (Phenylacetone monooxygenase); A0A136IS70 (Alpha/Beta hydrolase protein); A0A136ISJ8 (Alpha/beta hydrolase fold-domain-containing protein); A0A136ITF2 (Alpha/beta hydrolase fold-domain-containing protein); A0A136IU78 (Phenylacetone monooxygenase); A0A136IWI7 (Uncharacterized protein)
Nitrogen utilization, and Alpha/beta hydrolase fold-3: A0A136IJZ7 (Putative alpha/beta hydrolase protein); A0A136IMW0 (Acetyl-hydrolase-like protein); A0A136INJ8 (Alpha/Beta hydrolase protein); A0A136ITW2 (Alpha/Beta hydrolase protein); A0A136J3A9 (Uncharacterized protein)
Alpha/beta hydrolase fold-3, and Pyridine nucleotide-disulphide oxidoreductase: A0A136IIQ2 (Alpha/Beta hydrolase protein); A0A136IU28 (Alpha/Beta hydrolase protein); A0A136IV01 (Vegetative specific protein H5); A0A136IXB8 (4-hydroxyacetophenone monooxygenase); A0A136J3Y2 (Monooxygenase); A0A136JCP1 (Alpha/Beta hydrolase protein); A0A136JFJ4 (Alpha/Beta hydrolase protein); A0A136JJI2 (Alpha/Beta hydrolase protein)
Mixed, incl. Short-chain dehydrogenase/reductase, conserved site, and KR domain: A0A136II51 (ANK_REP_REGION domain-containing protein); A0A136IIB8 (ANK_REP_REGION domain-containing protein); A0A136IID1 (Aldehyde/histidinol dehydrogenase); A0A136IJ32 (Uncharacterized protein); A0A136IJ54 (Pfs, NACHT and ankyrin domain protein); A0A136IJB4 (Aldehyde dehydrogenase domain-containing protein); A0A136IJG8 (ANK_REP_REGION domain-containing protein); A0A136IJL0 (Uncharacterized protein); A0A136IL49 (Gluconate 5-dehydrogenase); A0A136ILD4 (Uncharacterized protein); A0A136ILH9 (Uncharacterized protein); A0A136ILK2 (Uncharacterized protein); A0A136IMM7 (D-arabinitol 2-dehydrogenase); A0A136IMN6 (Uncharacterized protein); A0A136IMP2 (Ankyrin repeat-containing domain protein); A0A136IN48 (PNP_UDP_1 domain-containing protein); A0A136IN74 (3-oxoacyl-reductase); A0A136INN4 (Uncharacterized protein); A0A136IP20 (Uncharacterized protein); A0A136IPF1 (3-oxoacyl-reductase); A0A136IPH4 (Rhamnolipids biosynthesis 3-oxoacyl-reductase); A0A136ISD8 (ANK_REP_REGION domain-containing protein); A0A136ISK4 (Aldehyde/histidinol dehydrogenase); A0A136ISM2 (Uncharacterized protein); A0A136ISP0 (Uncharacterized protein); A0A136ISQ1 (Short chain dehydrogenase); A0A136ISX8 (Uncharacterized protein); A0A136ITA3 (Chaperonin 10-like protein); A0A136ITH6 (Uncharacterized protein); A0A136IUU9 (Uncharacterized protein); A0A136IV28 (Alpha/Beta hydrolase protein); A0A136IYJ2 (Uncharacterized protein); A0A136IYM3 (Ankyrin repeat-containing domain protein); A0A136IYN8 (3-hydroxyacyl-CoA dehydrogenase type-2); A0A136IYX9 (3-oxoacyl-reductase); A0A136IZ33 (Uncharacterized protein); A0A136IZ74 (Short chain dehydrogenase); A0A136IZC5 (Uncharacterized protein); A0A136J3G3 (Uncharacterized protein); A0A136J4K9 (Uncharacterized protein); A0A136J6H0 (Uncharacterized protein); A0A136J8J5 (Short chain dehydrogenase); A0A136J8V6 (3-oxoacyl-acyl-carrier-protein reductase); A0A136J9S3 (Uncharacterized protein); A0A136JA88 (Uncharacterized protein); A0A136JB86 (PKS_ER domain-containing protein); A0A136JCG7 (Short-chain dehydrogenase/reductase SDR); A0A136JE10 (Ankyrin repeat-containing domain protein); A0A136JEQ7 (Uncharacterized protein); A0A136JEZ3 (Uncharacterized protein); A0A136JFK2 (Uncharacterized protein); A0A136JGD3 (BcABA4); A0A136JGM6 (HET domain-containing protein); A0A136JGT3 (Uncharacterized protein); A0A136JGZ2 (Uncharacterized protein); A0A136JHT5 (Uncharacterized protein); A0A136JJL9 (3-oxoacyl-reductase)
